MapMan bin: Protein biosynthesis > translation initiation > Pre-Initiation Complex (PIC) module > eIF2 Met-tRNA binding factor activity > eIF2 Met-tRNA binding factor complex
Species: Allium sativum
Database: MapMan bin assignment (PLAZA 5.0)
Identifier: 17.4.1.2.1
Parent bin: Protein biosynthesis > translation initiation > Pre-Initiation Complex (PIC) module > eIF2 Met-tRNA binding factor activity
Child terms with annotated genes: Protein biosynthesis > translation initiation > Pre-Initiation Complex (PIC) module > eIF2 Met-tRNA binding factor activity > eIF2 Met-tRNA binding factor complex > component eIF2-alpha (9); Protein biosynthesis > translation initiation > Pre-Initiation Complex (PIC) module > eIF2 Met-tRNA binding factor activity > eIF2 Met-tRNA binding factor complex > component eIF2-beta (2); Protein biosynthesis > translation initiation > Pre-Initiation Complex (PIC) module > eIF2 Met-tRNA binding factor activity > eIF2 Met-tRNA binding factor complex > component eIF2-gamma (2)

Protein biosynthesis > translation initiation > Pre-Initiation Complex (PIC) module > eIF2 Met-tRNA binding factor activity > eIF2 Met-tRNA binding factor complex > component eIF2-alpha (9):
Asa0G03363, Asa0G03389, Asa2G06081, Asa2G06602, Asa3G03927, Asa5G00866, Asa5G04444, Asa6G02074, Asa7G07088

Protein biosynthesis > translation initiation > Pre-Initiation Complex (PIC) module > eIF2 Met-tRNA binding factor activity > eIF2 Met-tRNA binding factor complex > component eIF2-beta (2):
Asa5G02485, Asa7G06722

Protein biosynthesis > translation initiation > Pre-Initiation Complex (PIC) module > eIF2 Met-tRNA binding factor activity > eIF2 Met-tRNA binding factor complex > component eIF2-gamma (2):
Asa6G02292, Asa8G03281
